Solute transport > carrier-mediated transport > MFS superfamily > phosphate transporter (PHT1)
Acer truncatum, MapMan bin assignment (PLAZA 5.0)

Identifier: 24.2.2.6
Parent bin: Solute transport > carrier-mediated transport > MFS superfamily

Genes assigned to this bin (8):
Atru.chr1.274, Atru.chr1.278, Atru.chr12.187, Atru.chr13.71, Atru.chr4.2017, Atru.chr4.2067, Atru.chr4.2068, Atru.chr5.1669
